UMP biosynthesis via de novo pathway in Rikenella microfusus

Class: Pyrimidine metabolism. Proteins placed by automatic annotation (unreviewed entries).

Sub-pathway: (S)-dihydroorotate from bicarbonate
Step 1 of 3: carbamoyl-phosphate synthase (glutamine-hydrolyzing) (EC 6.3.5.5); glutaminase (EC 3.5.1.2). Genes: carA (NCTC11190_02050, A0A379MTT0)
  hydrogencarbonate + L-glutamine + 2 ATP + H2O = carbamoyl phosphate + L-glutamate + 2 ADP + phosphate + 2 H(+) [RHEA:18633]
  L-glutamine + H2O = L-glutamate + NH4(+) [RHEA:15889]
Step 2 of 3: aspartate carbamoyltransferase (EC 2.1.3.2). Genes: pyrB (NCTC11190_01629, A0A379MSK2)
  carbamoyl phosphate + L-aspartate = N-carbamoyl-L-aspartate + phosphate + H(+) [RHEA:20013]

Sub-pathway: orotate from (S)-dihydroorotate (quinone route)
Step 1 of 1: dihydroorotate dehydrogenase (quinone) (EC 1.3.5.2). Genes: pyrD (NCTC11190_02108, A0A379MT83)
  (S)-dihydroorotate + a quinone = orotate + a quinol [RHEA:30187]

Sub-pathway: UMP from orotate
Step 1 of 2: orotate phosphoribosyltransferase (EC 2.4.2.10). Genes: pyrE (NCTC11190_00141, A0A379MMJ4)
  orotidine 5'-phosphate + diphosphate = orotate + 5-phospho-alpha-D-ribose 1-diphosphate [RHEA:10380]
Step 2 of 2: orotidine-5'-phosphate decarboxylase (EC 4.1.1.23). Genes: pyrF (NCTC11190_02253, A0A379MTS1)
  orotidine 5'-phosphate + H(+) = UMP + CO2 [RHEA:11596]

Not placed at a step:
Other members. Genes: preA (NCTC11190_01546, A0A379MS26)
